Organism: Thermoactinomyces daqus. Proteins placed by automatic annotation (unreviewed entries).

Sub-pathway: isocitrate from oxaloacetate
Step 1 of 2: citrate synthase (unknown stereospecificity) (EC 2.3.3.16); citrate (Si)-synthase (EC 2.3.3.1). Genes: citZ (H1164_01505, A0A7W1X7Q9)
  oxaloacetate + acetyl-CoA + H2O = citrate + CoA + H(+) [RHEA:16845]
Step 2 of 2: aconitate hydratase (EC 4.2.1.3). Genes: acnA (H1164_07560, A0A7W2AH13)
  citrate = D-threo-isocitrate [RHEA:10336]

Sub-pathway: succinate from succinyl-CoA (ligase route)
Step 1 of 1: succinate--CoA ligase (ADP-forming) (EC 6.2.1.5); succinate--CoA ligase (GDP-forming) (EC 6.2.1.4). Genes: sucD (H1164_14375, A0A7W1XCC4), sucC (H1164_14380, A0A7W1XCD6)
  succinate + ATP + CoA = succinyl-CoA + ADP + phosphate [RHEA:17661]
  GTP + succinate + CoA = succinyl-CoA + GDP + phosphate [RHEA:22120]

Pathway: tricarboxylic acid cycle (carbohydrate metabolism) in Thermoactinomyces daqus.
